# Coenzyme metabolism > iron-sulfur cluster assembly machinery > plastidial SUF system > transfer phase > scaffold protein (NFU1/2/3)

Organism: Chara braunii
Source: MapMan bin assignment (PLAZA 5.0)

Genes assigned to this bin (2):
- CBR_g3282
- CBR_g4584

Identifier: 7.11.1.2.2
Parent bin: Coenzyme metabolism > iron-sulfur cluster assembly machinery > plastidial SUF system > transfer phase
